Urea degradation in Kibdelosporangium phytohabitans

Class: Nitrogen metabolism. Proteins placed by automatic annotation (unreviewed entries).

Sub-pathway: CO(2) and NH(3) from urea (urease route)
Step 1 of 1: urease (EC 3.5.1.5). Genes: ureA (AOZ06_03295, A0A0N7F2K3), ureB (AOZ06_03300, A0A0N9HS85), ureC (AOZ06_03305, A0A0N9HVU1)
  urea + 2 H2O + H(+) = hydrogencarbonate + 2 NH4(+) [RHEA:20557]
